Hexose metabolism in Sodaliphilus pleomorphus

Class: Carbohydrate metabolism. Proteins placed by automatic annotation (unreviewed entries).

Member: aldose 1-epimerase (EC 5.1.3.3). Genes: FYJ29_02580 (A0A6L5XDI2)
  alpha-D-glucose = beta-D-glucose [RHEA:10264]
